Pathway: Sulfur relay system - Saccharobesus litoralis
KEGG pathway cate04122
Organism: Saccharobesus litoralis (Prokaryotes > Bacteria > other Gammaproteobacteria > Saccharobesus)
Genes are placed on KEGG's reference pathway by orthology. The organism may not use every step.
Class: Genetic Information Processing > Folding, sorting and degradation

Interactions and regulation (reference wiring, genes placed by orthology):
- Key: -> activation, -| inhibition, => induced expression, =| repressed expression, --- binding, -+- dissociation, ..> indirect effect, -/- lost interaction, ... state change.
- C2869_13980 [iscS] -> C2869_21320 [tusA]/C2869_01445 [tusA]
- C2869_21320 [tusA]/C2869_01445 [tusA] -> tusD
- tusD -> tusC; C2869_17620 [tusE]
- C2869_17620 [tusE] -> mnmA (binding/association)
- moaD --- C2869_02295 [moeB]
- moaD -> C2869_18805 [MOCS2B]
- C2869_13980 [iscS] -> C2869_02295 [moeB]
- dsrH -> tusC
- C2869_13980 [iscS] -> C2869_14610 [thiI]

Genes:
- C2869_13980: IscS subfamily cysteine desulfurase [K04487; EC 2.8.1.7]
- C2869_21320: sulfurtransferase TusA [K04085; EC 2.8.1.-]
- C2869_01445: response regulator SirA [K04085; EC 2.8.1.-]
- dsrH (C2869_17615): sulfurtransferase complex subunit TusB [K07237]
- tusC (C2869_17610): sulfurtransferase complex subunit TusC [K07236]
- tusD (C2869_17605): sulfurtransferase complex subunit TusD [K07235; EC 2.8.1.-]
- C2869_17620: sulfurtransferase TusE [K11179; EC 2.8.1.-]
- mnmA (C2869_13115): tRNA 2-thiouridine(34) synthase MnmA [K00566; EC 2.8.1.13]
- C2869_18805: molybdopterin synthase catalytic subunit MoaE [K03635; EC 2.8.1.12]
- C2869_10640: GTP 3',8-cyclase MoaA [K03639; EC 4.1.99.22]
- moaD (C2869_18810): molybdopterin synthase sulfur carrier subunit [K03636]
- C2869_02295: molybdopterin-synthase adenylyltransferase MoeB [K21029; EC 2.7.7.80]
- moaC (C2869_18815): cyclic pyranopterin monophosphate synthase MoaC [K03637; EC 4.6.1.17]
- moaB (C2869_18820): molybdenum cofactor biosynthesis protein B [K03638; EC 2.7.7.75]
- C2869_14610: tRNA 4-thiouridine(8) synthase ThiI [K03151; EC 2.8.1.4]
- thiS (C2869_04670): thiamine biosynthesis protein ThiS [K03154]
- thiS (C2869_02310): thiamine biosynthesis protein ThiS [K03154]
